Pathway: Glutathione metabolism - Drosophila pseudoobscura
KEGG pathway dpo00480
Organism: Drosophila pseudoobscura (Eukaryotes > Animals > Insects > Diptera)
The steps and any description are KEGG's general ones. This genome's genes are matched to them by orthology.
Class: Metabolism > Metabolism of other amino acids

Glutathione biosynthesis, glutamate => glutathione (module M00118, complete in this genome)
1) L-Glutamate => gamma-L-Glutamyl-L-cysteine. ATP + L-Glutamate + L-Cysteine <=> ADP + Orthophosphate + gamma-L-Glutamyl-L-cysteine (R00894, EC 6.3.2.2). Catalysed by glutamate---cysteine ligase catalytic subunit: Gclc (4815137); glutamate---cysteine ligase regulatory subunit: Gclm (4801531).
2) gamma-L-Glutamyl-L-cysteine => Glutathione. ATP + gamma-L-Glutamyl-L-cysteine + Glycine <=> ADP + Orthophosphate + Glutathione (R00497, EC 6.3.2.3). Catalysed by glutathione synthase: Gss2 (4815777).

Further reactions
- gamma-L-Glutamyl-L-cysteine => L-Cysteine + 5-Oxoproline. gamma-L-Glutamyl-L-cysteine <=> 5-Oxoproline + L-Cysteine (R02743, EC 4.3.2.9). Catalysed by gamma-glutamylcyclotransferase: 4813359, 4813554.
- 5-Oxoproline => L-Glutamate. ATP + 5-Oxoproline + 2 H2O <=> ADP + Orthophosphate + L-Glutamate (R00251, EC 3.5.2.9). Catalysed by 5-oxoprolinase (ATP-hydrolysing): 4804464.
- Glutathione => Glutathione disulfide. Hydrogen peroxide + 2 Glutathione <=> Glutathione disulfide + 2 H2O (R00274, EC 1.11.1.9). Catalysed by glutathione peroxidase: Gtpx (4812067).
- Glutathione => Cys-Gly + L-Glutamate. Glutathione + H2O <=> Cys-Gly + L-Glutamate (R00494, EC 3.4.19.13). Catalysed by gamma-glutamyltranspeptidase / glutathione hydrolase / leukotriene-C4 hydrolase: Ggt-1 (4814339), 4814462, 6901856, 6902251.
- Cys-Gly => Glycine + L-Cysteine. Cys-Gly + H2O <=> L-Cysteine + Glycine (R00899, EC 3.4.11.1, 3.4.11.2). Catalysed by leucyl aminopeptidase: Dip-B (4801875); aminopeptidase N: 4800468, 4800737, 4800954, 4800957, 4803710, 6896763, superdeath (6897084), 6902764; cytosol aminopeptidase: 4803784, S-Lap8 (4803787), S-Lap7 (4805161), S-Lap5 (4805168), 4812730, 4813116, 6898081, 6902682, 6903509.
- Glutathione disulfide <=> Glutathione. Pyrimidodiazepine + Glutathione disulfide + H2O <=> 6-Pyruvoyltetrahydropterin + 2 Glutathione (R03984, EC 1.5.4.1). Catalysed by pyrimidodiazepine synthase: se (4813077).
- Glutathione + L-Amino acid => (5-L-Glutamyl)-L-amino acid + Cys-Gly. Glutathione + L-Amino acid <=> Cys-Gly + (5-L-Glutamyl)-L-amino acid (R01262, EC 2.3.2.2). Catalysed by gamma-glutamyltranspeptidase / glutathione hydrolase / leukotriene-C4 hydrolase: Ggt-1, 4814462, 6901856, 6902251.
- (5-L-Glutamyl)-L-amino acid <=> 5-Oxoproline + L-Amino acid (R03749, EC 4.3.2.9). Catalysed by gamma-glutamylcyclotransferase: 4813359, 4813554.
- RX + Glutathione => R-S-Glutathione. RX + Glutathione <=> Halide + R-S-Glutathione (R03522, EC 2.5.1.18). Catalysed by glutathione S-transferase: 117183789, 4800808, 4800811, 4800814, GstD11 (4800816), GstE14 (4803342), GstE13 (4804585), GstE12 (4804703), GstE10 (4804804), GstE11 (4804805), GstE2 (4804806), GstE1 (4804808), 4804809, GstE9 (4804810), GstT1 (4805124), GstO1 (4812798), Mgstl (4814313), GstT4 (4814426), 5495503, GstE3 (5495515), 6896921, gfzf (6897849), 6898657, 6898790, GstO3 (6900705), GstO2 (6900706), GstT3 (6901645), 6901928, 6901929; prostaglandin-H2 D-isomerase / glutathione transferase: GstS1 (4805388).
- R-S-Glutathione => R-S-Cysteinylglycine + L-Glutamate. R-S-Glutathione + H2O <=> R-S-Cysteinylglycine + L-Glutamate (R03916, EC 2.3.2.2). Catalysed by gamma-glutamyltranspeptidase / glutathione hydrolase / leukotriene-C4 hydrolase: Ggt-1, 4814462, 6901856, 6902251.
- R-S-Cysteinylglycine => S-Substituted L-cysteine + Glycine. R-S-Cysteinylglycine + H2O <=> S-Substituted L-cysteine + Glycine (R04951, EC 3.4.11.1, 3.4.11.2). Catalysed by leucyl aminopeptidase: Dip-B; aminopeptidase N: 4800468, 4800737, 4800954, 4800957, 4803710, 6896763, superdeath, 6902764; cytosol aminopeptidase: 4803784, S-Lap8, S-Lap7, S-Lap5, 4812730, 4813116, 6898081, 6902682, 6903509.
- Glutathione <=> Cys-Gly + 5-Oxoproline (R11861, EC 4.3.2.7). Catalysed by glutathione-specific gamma-glutamylcyclotransferase: 4800575, 4816024.
- Glutathione => Glutathione disulfide. 2 Glutathione + ROOH <=> Glutathione disulfide + H2O + ROH (R12578, EC 1.11.1.27). Catalysed by peroxiredoxin 6: Prx6a (4816353).
- Spermidine => Spermine. S-Adenosylmethioninamine + Spermidine <=> 5'-Methylthioadenosine + Spermine (R02869, EC 2.5.1.22). Catalysed by spermine synthase: Sms (4813516).
- Tryparedoxin => Tryparedoxin disulfide. 2'-Deoxyribonucleoside diphosphate + Tryparedoxin disulfide + H2O <=> Ribonucleoside diphosphate + Tryparedoxin (R08363, EC 1.17.4.1). Catalysed by ribonucleoside-diphosphate reductase subunit M1: RnrL (117184255); ribonucleoside-diphosphate reductase subunit M2: RnrS (4804895).
- Trypanothione => Trypanothione disulfide. 2'-Deoxyribonucleoside diphosphate + Trypanothione disulfide + H2O <=> Ribonucleoside diphosphate + Trypanothione (R08364, EC 1.17.4.1). Catalysed by ribonucleoside-diphosphate reductase subunit M1: RnrL; ribonucleoside-diphosphate reductase subunit M2: RnrS.
- NADP+ => NADPH. Isocitrate + NADP+ <=> 2-Oxoglutarate + CO2 + NADPH + H+ (R00267, EC 1.1.1.42). Catalysed by isocitrate dehydrogenase: Idh (4813939).
- NADP+ => NADPH. 6-Phospho-D-gluconate + NADP+ <=> D-Ribulose 5-phosphate + CO2 + NADPH + H+ (R01528, EC 1.1.1.44). Catalysed by 6-phosphogluconate dehydrogenase: Pgd (4814420).
- NADP+ => NADPH. beta-D-Glucose 6-phosphate + NADP+ <=> D-Glucono-1,5-lactone 6-phosphate + NADPH + H+ (R02736, EC 1.1.1.363, 1.1.1.49). Catalysed by glucose-6-phosphate 1-dehydrogenase: Zw (4815169), 6900209.
- L-Ornithine => Putrescine. L-Ornithine <=> Putrescine + CO2 (R00670, EC 4.1.1.17). Catalysed by ornithine decarboxylase: Odc1 (4804030).
- Putrescine => Spermidine. S-Adenosylmethioninamine + Putrescine <=> 5'-Methylthioadenosine + Spermidine (R01920, EC 2.5.1.16). Catalysed by spermidine synthase: SpdS (4802132).
- Cadaverine => Aminopropylcadaverine. S-Adenosylmethioninamine + Cadaverine <=> 5'-Methylthioadenosine + Aminopropylcadaverine (R08359, EC 2.5.1.16). Catalysed by spermidine synthase: SpdS.

Modules complete in this genome
- Glutathione biosynthesis, glutamate => glutathione (M00118)
